Biosynthesis of unsaturated fatty acids - Streptomyces venezuelae
KEGG pathway sve01040
Organism: Streptomyces venezuelae (Prokaryotes > Bacteria > Actinomycetota > Streptomyces)
Projected from a reference pathway through KEGG orthologs, so not all of it need apply to this organism.
Class: Metabolism > Lipid metabolism

Reactions:
- Palmitoyl-CoA => Hexadecanoic acid. Palmitoyl-CoA + H2O <=> CoA + Hexadecanoic acid (R01274, EC 3.1.2.20). Catalysed by acyl-CoA thioesterase II: SVEN_0794, SVEN_2561.
- Octadecanoyl-[acyl-carrier protein] => Oleoyl-[acyl-carrier protein]. Octadecanoyl-[acyl-carrier protein] + 2 Reduced ferredoxin + Oxygen + 2 H+ <=> Oleoyl-[acyl-carrier protein] + 2 Oxidized ferredoxin + 2 H2O (R03370, EC 1.14.19.2). Catalysed by acyl-[acyl-carrier protein] desaturase: SVEN_6398.
- Stearoyl-CoA => Oleoyl-CoA. Stearoyl-CoA + 2 Ferrocytochrome b5 + Oxygen + 2 H+ <=> Oleoyl-CoA + 2 Ferricytochrome b5 + 2 H2O (R02222, EC 1.14.19.1). Catalysed by stearoyl-CoA desaturase (Delta-9 desaturase): Fatty acid desaturase (SVEN_2952).
- Palmitoyl-CoA => Palmitoleoyl-CoA. Palmitoyl-CoA + 2 Ferrocytochrome b5 + Oxygen + 2 H+ <=> Palmitoleoyl-CoA + 2 Ferricytochrome b5 + 2 H2O (R12173, EC 1.14.19.1). Catalysed by stearoyl-CoA desaturase (Delta-9 desaturase): Fatty acid desaturase.
